A KEGG organism pathway
Organism: Citrobacter freundii CFNIH1 (Prokaryotes > Bacteria > Enterobacteria > Citrobacter)
Derived from the reference map by orthology, which does not show that the pathway is active here.

Genes
* CFNIH1_17280: endonuclease III [K10773; EC 3.2.2.-, 4.2.99.18]
* CFNIH1_24305: uracil-DNA glycosylase [K03648; EC 3.2.2.27]
* CFNIH1_01775: adenine glycosylase [K03575; EC 3.2.2.31]
* CFNIH1_05780: formamidopyrimidine-DNA glycosylase [K10563; EC 3.2.2.23, 4.2.99.18]
* CFNIH1_13665: endonuclease VIII [K05522; EC 3.2.2.-, 4.2.99.18]
* CFNIH1_21585: 3-methyladenine DNA glycosylase [K01247; EC 3.2.2.21]
* CFNIH1_05355: 3-methyladenine DNA glycosylase [K01246; EC 3.2.2.20]
* CFNIH1_02580: formamidopyrimidine-DNA glycosylase [K03649; EC 3.2.2.28]
* CFNIH1_16470: hypothetical protein [K01142; EC 3.1.11.2]
* CFNIH1_22085: endonuclease IV [K01151; EC 3.1.21.2]
* CFNIH1_06875: DNA polymerase I [K02335; EC 2.7.7.7]
* CFNIH1_01445: ssDNA exonuclease RecJ [K07462; EC 3.1.-.-]
* ligB (CFNIH1_05890): NAD-dependent DNA ligase LigB [K01972; EC 6.5.1.2]
* ligA (CFNIH1_23490): NAD-dependent DNA ligase LigA [K01972; EC 6.5.1.2]

Name of this pathway: Base excision repair - Citrobacter freundii CFNIH1
KEGG pathway cfd03410
Class: Genetic Information Processing > Replication and repair
